Pathway: Vitamin B6 metabolism - Sphingopyxis terrae subsp. terrae
KEGG pathway ster00750
Organism: Sphingopyxis terrae subsp. terrae (Prokaryotes > Bacteria > Alphaproteobacteria > Sphingopyxis)
Projected from a reference pathway through KEGG orthologs, so not all of it need apply to this organism.
Class: Metabolism > Metabolism of cofactors and vitamins

Pyridoxal phosphate biosynthesis, erythrose-4P => pyridoxal-P (module M00124, partly present)
1. D-Erythrose 4-phosphate <=> 4-Phospho-D-erythronate. Reaction R01825. No gene is listed for this step.
2. 4-Phospho-D-erythronate <=> 2-Oxo-3-hydroxy-4-phosphobutanoate. Reaction R04210. No gene is listed for this step.
3. 2-Oxo-3-hydroxy-4-phosphobutanoate <=> O-Phospho-4-hydroxy-L-threonine. O-Phospho-4-hydroxy-L-threonine + 2-Oxoglutarate <=> 2-Oxo-3-hydroxy-4-phosphobutanoate + L-Glutamate (R05085, EC 2.6.1.52). Catalysed by phosphoserine aminotransferase: AOA14_11645.
4. O-Phospho-4-hydroxy-L-threonine => 2-Amino-3-oxo-4-phosphonooxybutyrate. O-Phospho-4-hydroxy-L-threonine + NAD+ <=> 2-Amino-3-oxo-4-phosphonooxybutyrate + NADH + H+ (R05681, EC 1.1.1.262). Catalysed by 4-hydroxythreonine-4-phosphate dehydrogenase: pdxA (AOA14_17900).
5. 2-Amino-3-oxo-4-phosphonooxybutyrate => 3-Amino-2-oxopropyl phosphate. 2-Amino-3-oxo-4-phosphonooxybutyrate <=> 3-Amino-2-oxopropyl phosphate + CO2 (R07406, EC 1.1.1.262). Catalysed by 4-hydroxythreonine-4-phosphate dehydrogenase: pdxA.
6. 3-Amino-2-oxopropyl phosphate => Pyridoxine phosphate. 3-Amino-2-oxopropyl phosphate + 1-Deoxy-D-xylulose 5-phosphate <=> Pyridoxine phosphate + Orthophosphate + 2 H2O (R05838, EC 2.6.99.2). Catalysed by pyridoxine 5-phosphate synthase: AOA14_18250.
7. Pyridoxine phosphate => Pyridoxal phosphate. Pyridoxine phosphate + Oxygen <=> Hydrogen peroxide + Pyridoxal phosphate (R00278, EC 1.4.3.5). Catalysed by pyridoxamine 5'-phosphate oxidase: AOA14_12315.

Further reactions
* O-Phospho-4-hydroxy-L-threonine => 4-Hydroxy-L-threonine. O-Phospho-4-hydroxy-L-threonine + H2O <=> 4-Hydroxy-L-threonine + Orthophosphate (R05086, EC 4.2.3.1). Catalysed by threonine synthase: AOA14_18205.
* Pyridoxine <=> Pyridoxal. Pyridoxine + Oxygen <=> Pyridoxal + Hydrogen peroxide (R01711, EC 1.4.3.5). Catalysed by pyridoxamine 5'-phosphate oxidase: AOA14_12315.
* Pyridoxamine phosphate => Pyridoxal phosphate. Pyridoxamine phosphate + H2O + Oxygen <=> Pyridoxal phosphate + Ammonia + Hydrogen peroxide (R00277, EC 1.4.3.5). Catalysed by pyridoxamine 5'-phosphate oxidase: AOA14_12315.
* Pyridoxamine <=> Pyridoxal. Pyridoxamine + H2O + Oxygen <=> Pyridoxal + Ammonia + Hydrogen peroxide (R01710, EC 1.4.3.5). Catalysed by pyridoxamine 5'-phosphate oxidase: AOA14_12315.
